Organism: Actinidia chinensis
Source: MapMan bin assignment (PLAZA 5.0)

Genes assigned to this bin (3):
- Actinidia30588
- Actinidia18298
- Actinidia22116

MapMan bin: Chromatin organisation > DNA methylation > RNA-independent DNA methylation > regulatory cofactor (ORTH/VIM)
Identifier: 12.5.2.3
Parent bin: Chromatin organisation > DNA methylation > RNA-independent DNA methylation
